Pyridoxal 5'-phosphate biosynthesis in Desulfosporosinus hippei DSM 8344

Class: Cofactor biosynthesis. Proteins placed by automatic annotation (unreviewed entries).

Member: pyridoxal 5'-phosphate synthase (glutamine hydrolyzing) (EC 4.3.3.6). Genes: pdxS (SAMN05443529_10685, A0A1G7X0Q8)
  aldehydo-D-ribose 5-phosphate + D-glyceraldehyde 3-phosphate + L-glutamine = pyridoxal 5'-phosphate + L-glutamate + phosphate + 3 H2O + H(+) [RHEA:31507]
Member: pyridoxal 5'-phosphate synthase (glutamine hydrolyzing) (EC 4.3.3.6); glutaminase (EC 3.5.1.2). Genes: pdxT (SAMN05443529_10684, A0A1G7X0I2)
  aldehydo-D-ribose 5-phosphate + D-glyceraldehyde 3-phosphate + L-glutamine = pyridoxal 5'-phosphate + L-glutamate + phosphate + 3 H2O + H(+) [RHEA:31507]
  L-glutamine + H2O = L-glutamate + NH4(+) [RHEA:15889]
